EMBL GEMs Actinoplanes missouriensis 431: Murein Biosynthesis
Organism: Actinoplanes missouriensis 431
11 reactions and 7 genes.
The model file names no subsystems; reactions are grouped by the subsystem or pathway that their identifiers have in BiGG, VMH, KEGG or MetaCyc, so a group may be only a fragment of its pathway.

reaction | equation | compartment | EC | gene rule | PMID
Murein D,D-carboxypeptidase (murein5p3p) (periplasm) | H2O + Two linked disacharide pentapeptide and tripeptide murein units (uncrosslinked, middle of chain) -> D-Alanine + Two linked disacharide tetrapeptide and tripeptide murein units (uncrosslinked, middle of chain) | periplasm | 3.4.16.4 | WP_014447911.1 | -
Murein polymerizing transglycosylase | 2 Undecaprenyl-diphospho-N-acetylmuramoyl-(N-acetylglucosamine)-L-ala-D-glu-meso-2,6-diaminopimeloyl-D-ala-D-ala [cytosol] -> 2 H+ [cytosol] + 2 Undecaprenyl diphosphate [cytosol] + Two linked disacharide pentapeptide murein units (uncrosslinked, middle of chain) [periplasm] | several | - | WP_014441202.1 or WP_014447933.1 or WP_041829610.1 or WP_063711193.1 or (WP_051042653.1 and WP_063711193.1) | -
Murein crosslinking transpeptidase 1A:(A2pm->D-ala) (periplasm) | Two linked disacharide pentapeptide murein units (uncrosslinked, middle of chain) -> D-Alanine + Two disacharide linked murein units, pentapeptide crosslinked tetrapeptide (A2pm->D-ala) (middle of chain) | periplasm | - | WP_014440165.1 or WP_014447933.1 or WP_063711193.1 | -
Murein D,D-carboxypeptidase (murein5px4p) (periplasm) | H2O + Two disacharide linked murein units, pentapeptide crosslinked tetrapeptide (A2pm->D-ala) (middle of chain) -> D-Alanine + Two disacharide linked murein units, tetrapeptide corsslinked tetrapeptide (A2pm->D-ala) (middle of chain) | periplasm | 3.4.16.4 | WP_014447911.1 | -
Murein crosslinking transpeptidase 1B:(A2pm->A2pm) (periplasm) | Two linked disacharide pentapeptide murein units (uncrosslinked, middle of chain) -> D-Alanyl-D-alanine + Two disacharide linked murein units, pentapeptide corsslinked tripeptide (A2pm->A2pm) (middle of chain) | periplasm | - | WP_014440165.1 or WP_014447933.1 or WP_063711193.1 | -
Murein L,D-carboxypeptidase (murein5px3p) (periplasm) | H2O + Two disacharide linked murein units, pentapeptide corsslinked tripeptide (A2pm->A2pm) (middle of chain) -> D-Alanyl-D-alanine + Two disacharide linked murein units, tripeptide crosslinked tripeptide (A2pm->A2pm) (middle of chain) | periplasm | 3.4.17.13 | - | -
Murein D,D-carboxypeptidase (murein5p5p) (periplasm) | H2O + Two linked disacharide pentapeptide murein units (uncrosslinked, middle of chain) -> D-Alanine + Two linked disacharide pentapeptide and tetrapeptide murein units (uncrosslinked, middle of chain) | periplasm | 3.4.16.4 | WP_014447911.1 | -
Murein D,D-carboxypeptidase (murein5p4p) (periplasm) | H2O + Two linked disacharide pentapeptide and tetrapeptide murein units (uncrosslinked, middle of chain) -> D-Alanine + Two linked disacharide tetrapeptide murein units (uncrosslinked, middle of chain) | periplasm | 3.4.16.4 | WP_014447911.1 | -
Murein polymerizing transglycosylase 2 (three linked units) | Undecaprenyl-diphospho-N-acetylmuramoyl-(N-acetylglucosamine)-L-ala-D-glu-meso-2,6-diaminopimeloyl-D-ala-D-ala [cytosol] + Two linked disacharide pentapeptide murein units (uncrosslinked, middle of chain) [periplasm] -> H+ [cytosol] + Undecaprenyl diphosphate [cytosol] + Three linked disacharide pentapeptide murein units (uncrosslinked, middle of chain) [periplasm] | several | - | WP_014447933.1 or WP_063711193.1 or (WP_051042653.1 and WP_063711193.1) | -
Murein crosslinking transpeptidase 1A:(A2pm->D-ala) (periplasm) | Three linked disacharide pentapeptide murein units (uncrosslinked, middle of chain) -> 2 D-Alanine + Three disacharide linked murein units (pentapeptide crosslinked tetrapeptide (A2pm->D-ala) tetrapeptide corsslinked tetrapeptide (A2pm->D-ala)) (middle of chain) | periplasm | - | WP_014440165.1 or WP_014447933.1 or WP_063711193.1 | -
Murein D,D-carboxypeptidase (murein5px4px4p) (periplasm) | H2O + Three disacharide linked murein units (pentapeptide crosslinked tetrapeptide (A2pm->D-ala) tetrapeptide corsslinked tetrapeptide (A2pm->D-ala)) (middle of chain) -> D-Alanine + Three disacharide linked murein units (tetrapeptide crosslinked tetrapeptide (A2pm->D-ala) & tetrapeptide corsslinked tetrapeptide (A2pm->D-ala)) (middle of chain) | periplasm | 3.4.16.4 | WP_014447911.1 | -

Genes: WP_014440165.1, WP_014447933.1, WP_063711193.1, WP_014447911.1, WP_014441202.1, WP_041829610.1, WP_051042653.1